A KEGG organism pathway
Organism: Hyalella azteca (Eukaryotes > Animals > other Arthropods > Crustaceans)
Genes are placed on KEGG's reference pathway by orthology. The organism may not use every step.

[Reactions]
- Lactosylceramide => Globotriaosylceramide. UDP-D-galactose + Lactosylceramide <=> UDP + Globotriaosylceramide (R05960, EC 2.4.1.228). Catalysed by lactosylceramide 4-alpha-galactosyltransferase: 108665092, 108668098, 108668121, 108673948, 108674159, 108681331, 108682791.
- Globoside => Globotriaosylceramide. H2O + Globoside <=> N-Acetyl-D-galactosamine + Globotriaosylceramide (R05963, EC 3.2.1.52). Catalysed by hexosaminidase: 108669437, 108673113, 108675868, 108681420, 108681421.
- Galactosylgloboside => Globo-H. GDP-L-fucose + Galactosylgloboside <=> GDP + Globo-H (R05968, EC 2.4.1.69). Catalysed by galactoside 2-L-fucosyltransferase 1/2: 108673714, 108674749, 108674892, 108675421, 108676677, 108677708, 108678420, 108680766, 108682691.
- Forssman antigen => Globoside. H2O + Forssman antigen <=> N-Acetyl-D-galactosamine + Globoside (R05966, EC 3.2.1.49). Catalysed by alpha-N-acetylgalactosaminidase: 108666993.
- Globoside => IV4-alpha-Gal-Gb4Cer. UDP-D-galactose + Globoside <=> UDP + IV4-alpha-Gal-Gb4Cer (R11376, EC 2.4.1.228). Catalysed by lactosylceramide 4-alpha-galactosyltransferase: 108665092, 108668098, 108668121, 108673948, 108674159, 108681331, 108682791.
- NORint => NOR2 antigen. UDP-D-galactose + NORint <=> UDP + NOR2 antigen (R11377, EC 2.4.1.228). Catalysed by lactosylceramide 4-alpha-galactosyltransferase: 108665092, 108668098, 108668121, 108673948, 108674159, 108681331, 108682791.

[Other genes on the map]
- 108666989: alpha-galactosidase
- 108681092: lactosylceramide 4-alpha-galactosyltransferase

Name of this pathway: Glycosphingolipid biosynthesis - globo and isoglobo series - Hyalella azteca
KEGG pathway hazt00603
Class: Metabolism > Glycan biosynthesis and metabolism
